Organism: Allium sativum
Source: MapMan bin assignment (PLAZA 5.0)

Genes assigned to this bin (1):
- Asa7G02556

MapMan bin: Nutrient uptake > nitrogen assimilation > nitrate uptake system > nitrate transceptor (NRT1.1)
Identifier: 25.1.2.1
Parent bin: Nutrient uptake > nitrogen assimilation > nitrate uptake system
